L-alanine degradation via transaminase pathway in Fusarium albosuccineum

Class: Amino-acid degradation. Proteins placed by automatic annotation (unreviewed entries).

Other members. Genes: FALBO_12952 (A0A8H4L1F9)
